One subsystem of Gut microbiome atlas model msp_0988, a genome-scale metabolic model of unclassified Oscillibacter (metagenomic species pangenome msp_0988): 3 reactions.
The model file names no subsystems; reactions are grouped by the subsystem or pathway that their identifiers have in BiGG, VMH, KEGG or MetaCyc, so a group may be only a fragment of its pathway.

- H2O + 3-phosphoadenylylsulfate → Phosphate + H+ + APS in the cytosol. 3'-Phospho-5'-adenylyl sulfate 3'(2')-phosphohydrolase (EC 3.1.3.7), no gene assigned.
- H2O + O2 + S → H+ + Sulfite in the cytosol. Sulfur:oxygen oxidoreductase (EC 1.13.11.18), no gene assigned.
- H2O + O2 + Sulfite → H2O2 + Sulfate + H+ in the cytosol. Sulfite:oxygen oxidoreductase (EC 1.8.3.1), no gene assigned.

Subsystem: Sulfur metabolism